Organism: Panicum virgatum
Source: PlantRegMap (part 2 of 2)

Genes with the motif in their promoter, continued:
Pavir.5NG271800, Pavir.5NG278800, Pavir.5NG287000, Pavir.5NG287300, Pavir.5NG300600, Pavir.5NG304600, Pavir.5NG305500, Pavir.5NG306000, Pavir.5NG313300, Pavir.5NG326200, Pavir.5NG331500, Pavir.5NG331600, Pavir.5NG331800, Pavir.5NG332100, Pavir.5NG334800, Pavir.5NG339300, Pavir.5NG342400, Pavir.5NG347600, Pavir.5NG356500, Pavir.5NG361100, Pavir.5NG362300, Pavir.5NG370700, Pavir.5NG375400, Pavir.5NG378900, Pavir.5NG393700,
Pavir.5NG396700, Pavir.5NG396800, Pavir.5NG407100, Pavir.5NG410200, Pavir.5NG418700, Pavir.5NG427200, Pavir.5NG432400, Pavir.5NG438500, Pavir.5NG441400, Pavir.5NG443400, Pavir.5NG449800, Pavir.5NG451600, Pavir.5NG458900, Pavir.5NG471500, Pavir.5NG483400, Pavir.5NG486600, Pavir.5NG488600, Pavir.5NG492200, Pavir.5NG493400, Pavir.5NG496600, Pavir.5NG504100, Pavir.5NG504400, Pavir.5NG510600, Pavir.5NG539200, Pavir.5NG558600,
Pavir.5NG559200, Pavir.5NG575700, Pavir.5NG576800, Pavir.5NG581700, Pavir.5NG583500, Pavir.5NG583900, Pavir.5NG586200, Pavir.5NG591200, Pavir.5NG592600, Pavir.5NG600300, Pavir.5NG610900, Pavir.5NG620000, Pavir.5NG620100, Pavir.5NG620700, Pavir.5NG624000, Pavir.5NG624200, Pavir.5NG627700, Pavir.5NG628300, Pavir.5NG630100, Pavir.5NG631700, Pavir.5NG632100, Pavir.5NG632200, Pavir.5NG640300, Pavir.5NG642500, Pavir.5NG648000,
Pavir.5NG649000, Pavir.6KG002800, Pavir.6KG007300, Pavir.6KG009800, Pavir.6KG010800, Pavir.6KG013700, Pavir.6KG018800, Pavir.6KG019400, Pavir.6KG024300, Pavir.6KG030400, Pavir.6KG030500, Pavir.6KG037900, Pavir.6KG045000, Pavir.6KG050800, Pavir.6KG056100, Pavir.6KG060500, Pavir.6KG061300, Pavir.6KG069200, Pavir.6KG069300, Pavir.6KG069400, Pavir.6KG078100, Pavir.6KG087200, Pavir.6KG105800, Pavir.6KG110200, Pavir.6KG118000,
Pavir.6KG118300, Pavir.6KG119500, Pavir.6KG128000, Pavir.6KG129600, Pavir.6KG131700, Pavir.6KG137600, Pavir.6KG139700, Pavir.6KG148700, Pavir.6KG152000, Pavir.6KG153700, Pavir.6KG164000, Pavir.6KG176000, Pavir.6KG184200, Pavir.6KG191900, Pavir.6KG195300, Pavir.6KG204200, Pavir.6KG215500, Pavir.6KG221800, Pavir.6KG227500, Pavir.6KG234000, Pavir.6KG237200, Pavir.6KG238500, Pavir.6KG242800, Pavir.6KG244500, Pavir.6KG245100,
Pavir.6KG245300, Pavir.6KG246500, Pavir.6KG249200, Pavir.6KG250200, Pavir.6KG250500, Pavir.6KG250800, Pavir.6KG251200, Pavir.6KG253500, Pavir.6KG255200, Pavir.6KG256900, Pavir.6KG263300, Pavir.6KG263400, Pavir.6KG264600, Pavir.6KG276000, Pavir.6KG277800, Pavir.6KG293600, Pavir.6KG295800, Pavir.6KG305400, Pavir.6KG313800, Pavir.6KG319600, Pavir.6KG320100, Pavir.6KG324100, Pavir.6KG328000, Pavir.6KG334500, Pavir.6KG342500,
Pavir.6KG342600, Pavir.6KG342800, Pavir.6KG358900, Pavir.6KG365800, Pavir.6KG367700, Pavir.6KG368500, Pavir.6KG370300, Pavir.6KG372000, Pavir.6KG374300, Pavir.6KG378100, Pavir.6KG378900, Pavir.6KG386800, Pavir.6KG391600, Pavir.6KG392300, Pavir.6KG392400, Pavir.6KG406600, Pavir.6KG408100, Pavir.6NG006900, Pavir.6NG016100, Pavir.6NG027000, Pavir.6NG045600, Pavir.6NG045800, Pavir.6NG048600, Pavir.6NG052600, Pavir.6NG054100,
Pavir.6NG058100, Pavir.6NG065500, Pavir.6NG070200, Pavir.6NG073800, Pavir.6NG087300, Pavir.6NG087600, Pavir.6NG089800, Pavir.6NG109700, Pavir.6NG115000, Pavir.6NG115200, Pavir.6NG117800, Pavir.6NG123200, Pavir.6NG123900, Pavir.6NG126300, Pavir.6NG133200, Pavir.6NG151700, Pavir.6NG157500, Pavir.6NG161400, Pavir.6NG165700, Pavir.6NG167600, Pavir.6NG170000, Pavir.6NG176200, Pavir.6NG184100, Pavir.6NG187600, Pavir.6NG187900,
Pavir.6NG190500, Pavir.6NG215500, Pavir.6NG216300, Pavir.6NG223000, Pavir.6NG223200, Pavir.6NG225600, Pavir.6NG226100, Pavir.6NG226200, Pavir.6NG226500, Pavir.6NG236500, Pavir.6NG239700, Pavir.6NG243700, Pavir.6NG247400, Pavir.6NG254200, Pavir.6NG255200, Pavir.6NG267400, Pavir.6NG268300, Pavir.6NG271900, Pavir.6NG277200, Pavir.6NG281600, Pavir.6NG288100, Pavir.6NG290300, Pavir.6NG294800, Pavir.6NG301800, Pavir.6NG304100,
Pavir.6NG312000, Pavir.6NG318300, Pavir.6NG318700, Pavir.6NG331900, Pavir.6NG342000, Pavir.6NG342100, Pavir.6NG346600, Pavir.6NG348900, Pavir.6NG361100, Pavir.6NG371900, Pavir.7KG001900, Pavir.7KG003200, Pavir.7KG003900, Pavir.7KG014700, Pavir.7KG022800, Pavir.7KG035100, Pavir.7KG039700, Pavir.7KG048300, Pavir.7KG053700, Pavir.7KG060600, Pavir.7KG070400, Pavir.7KG070500, Pavir.7KG082100, Pavir.7KG090100, Pavir.7KG095300,
Pavir.7KG098700, Pavir.7KG116700, Pavir.7KG118800, Pavir.7KG122700, Pavir.7KG122900, Pavir.7KG130800, Pavir.7KG140000, Pavir.7KG141400, Pavir.7KG150300, Pavir.7KG171800, Pavir.7KG182100, Pavir.7KG185700, Pavir.7KG188200, Pavir.7KG193000, Pavir.7KG200000, Pavir.7KG207200, Pavir.7KG207400, Pavir.7KG214000, Pavir.7KG227400, Pavir.7KG228900, Pavir.7KG235600, Pavir.7KG244900, Pavir.7KG245400, Pavir.7KG248000, Pavir.7KG254200,
Pavir.7KG255700, Pavir.7KG263600, Pavir.7KG267100, Pavir.7KG281400, Pavir.7KG294200, Pavir.7KG296100, Pavir.7KG298500, Pavir.7KG300400, Pavir.7KG306800, Pavir.7KG308200, Pavir.7KG310000, Pavir.7KG310500, Pavir.7KG316900, Pavir.7KG325900, Pavir.7KG327700, Pavir.7KG334300, Pavir.7KG334400, Pavir.7KG348800, Pavir.7KG350900, Pavir.7KG352600, Pavir.7KG357800, Pavir.7KG371400, Pavir.7KG372500, Pavir.7KG375800, Pavir.7KG377300,
Pavir.7KG391700, Pavir.7KG392600, Pavir.7KG419600, Pavir.7KG423400, Pavir.7NG006900, Pavir.7NG007500, Pavir.7NG015600, Pavir.7NG021900, Pavir.7NG029200, Pavir.7NG029700, Pavir.7NG034500, Pavir.7NG037600, Pavir.7NG044800, Pavir.7NG045100, Pavir.7NG047600, Pavir.7NG051200, Pavir.7NG052500, Pavir.7NG055600, Pavir.7NG056700, Pavir.7NG079300, Pavir.7NG088700, Pavir.7NG091700, Pavir.7NG091900, Pavir.7NG104300, Pavir.7NG113000,
Pavir.7NG114800, Pavir.7NG116600, Pavir.7NG117000, Pavir.7NG120200, Pavir.7NG121200, Pavir.7NG122100, Pavir.7NG127300, Pavir.7NG128100, Pavir.7NG136500, Pavir.7NG145800, Pavir.7NG153100, Pavir.7NG164400, Pavir.7NG165000, Pavir.7NG180400, Pavir.7NG181000, Pavir.7NG187200, Pavir.7NG189200, Pavir.7NG193000, Pavir.7NG195200, Pavir.7NG213700, Pavir.7NG213800, Pavir.7NG214300, Pavir.7NG215500, Pavir.7NG217200, Pavir.7NG218300,
Pavir.7NG218500, Pavir.7NG219800, Pavir.7NG219900, Pavir.7NG221300, Pavir.7NG230500, Pavir.7NG234000, Pavir.7NG241000, Pavir.7NG242000, Pavir.7NG247400, Pavir.7NG247900, Pavir.7NG248000, Pavir.7NG254000, Pavir.7NG259500, Pavir.7NG262600, Pavir.7NG264100, Pavir.7NG283000, Pavir.7NG292300, Pavir.7NG303000, Pavir.7NG304100, Pavir.7NG309200, Pavir.7NG318200, Pavir.7NG318400, Pavir.7NG321600, Pavir.7NG324600, Pavir.7NG329400,
Pavir.7NG336400, Pavir.7NG342500, Pavir.7NG344100, Pavir.7NG345800, Pavir.7NG347900, Pavir.7NG348000, Pavir.7NG349200, Pavir.7NG358700, Pavir.7NG359100, Pavir.7NG359200, Pavir.7NG362400, Pavir.7NG369200, Pavir.7NG369300, Pavir.7NG383000, Pavir.7NG389500, Pavir.7NG390400, Pavir.7NG398700, Pavir.7NG405900, Pavir.7NG413400, Pavir.7NG417000, Pavir.7NG434300, Pavir.7NG436700, Pavir.7NG448700, Pavir.8KG005800, Pavir.8KG020100,
Pavir.8KG025100, Pavir.8KG030900, Pavir.8KG033200, Pavir.8KG059300, Pavir.8KG070500, Pavir.8KG079800, Pavir.8KG083900, Pavir.8KG084800, Pavir.8KG088700, Pavir.8KG092000, Pavir.8KG112200, Pavir.8KG114400, Pavir.8KG116100, Pavir.8KG121600, Pavir.8KG122000, Pavir.8KG124400, Pavir.8KG125500, Pavir.8KG127100, Pavir.8KG130200, Pavir.8KG130600, Pavir.8KG140700, Pavir.8KG156300, Pavir.8KG162900, Pavir.8KG174100, Pavir.8KG176900,
Pavir.8KG180200, Pavir.8KG187000, Pavir.8KG192700, Pavir.8KG196900, Pavir.8KG203900, Pavir.8KG205900, Pavir.8KG206000, Pavir.8KG218600, Pavir.8KG219000, Pavir.8KG230600, Pavir.8KG241800, Pavir.8KG242500, Pavir.8KG242600, Pavir.8KG245500, Pavir.8KG246100, Pavir.8KG249000, Pavir.8KG249800, Pavir.8KG262000, Pavir.8KG289600, Pavir.8KG291600, Pavir.8KG294200, Pavir.8KG306200, Pavir.8KG309600, Pavir.8KG314500, Pavir.8KG316100,
Pavir.8KG317400, Pavir.8KG321900, Pavir.8KG344900, Pavir.8KG349700, Pavir.8KG358400, Pavir.8KG360800, Pavir.8KG369800, Pavir.8KG374400, Pavir.8KG383000, Pavir.8KG383300, Pavir.8KG388800, Pavir.8KG393000, Pavir.8KG399100, Pavir.8NG002500, Pavir.8NG023900, Pavir.8NG031700, Pavir.8NG043000, Pavir.8NG043200, Pavir.8NG049300, Pavir.8NG055300, Pavir.8NG069100, Pavir.8NG069200, Pavir.8NG069900, Pavir.8NG073200, Pavir.8NG079800,
Pavir.8NG083100, Pavir.8NG084100, Pavir.8NG085100, Pavir.8NG101800, Pavir.8NG102000, Pavir.8NG113800, Pavir.8NG117100, Pavir.8NG124800, Pavir.8NG137700, Pavir.8NG138000, Pavir.8NG147000, Pavir.8NG154200, Pavir.8NG162100, Pavir.8NG165000, Pavir.8NG165800, Pavir.8NG167100, Pavir.8NG173100, Pavir.8NG178600, Pavir.8NG187500, Pavir.8NG190900, Pavir.8NG196600, Pavir.8NG198200, Pavir.8NG204500, Pavir.8NG207000, Pavir.8NG223000,
Pavir.8NG223300, Pavir.8NG231300, Pavir.8NG236700, Pavir.8NG244000, Pavir.8NG244300, Pavir.8NG244700, Pavir.8NG245700, Pavir.8NG246000, Pavir.8NG249000, Pavir.8NG255800, Pavir.8NG273700, Pavir.8NG275800, Pavir.8NG289500, Pavir.8NG293500, Pavir.8NG308300, Pavir.8NG313600, Pavir.8NG322300, Pavir.8NG322400, Pavir.8NG347300, Pavir.8NG350300, Pavir.9KG003100, Pavir.9KG017900, Pavir.9KG029200, Pavir.9KG033400, Pavir.9KG037100,
Pavir.9KG038200, Pavir.9KG038300, Pavir.9KG040200, Pavir.9KG045300, Pavir.9KG048800, Pavir.9KG050000, Pavir.9KG050500, Pavir.9KG050900, Pavir.9KG051100, Pavir.9KG062500, Pavir.9KG062600, Pavir.9KG069200, Pavir.9KG077600, Pavir.9KG082800, Pavir.9KG089300, Pavir.9KG090600, Pavir.9KG091600, Pavir.9KG092000, Pavir.9KG117200, Pavir.9KG118600, Pavir.9KG125400, Pavir.9KG126800, Pavir.9KG135200, Pavir.9KG135400, Pavir.9KG135500,
Pavir.9KG136400, Pavir.9KG136500, Pavir.9KG141800, Pavir.9KG141900, Pavir.9KG145800, Pavir.9KG146600, Pavir.9KG151700, Pavir.9KG157300, Pavir.9KG157900, Pavir.9KG165300, Pavir.9KG169500, Pavir.9KG172500, Pavir.9KG185500, Pavir.9KG186100, Pavir.9KG208000, Pavir.9KG209300, Pavir.9KG212600, Pavir.9KG213200, Pavir.9KG216500, Pavir.9KG223800, Pavir.9KG225200, Pavir.9KG227800, Pavir.9KG234700, Pavir.9KG236400, Pavir.9KG253100,
Pavir.9KG253500, Pavir.9KG258400, Pavir.9KG259900, Pavir.9KG291400, Pavir.9KG292200, Pavir.9KG294600, Pavir.9KG295400, Pavir.9KG298900, Pavir.9KG301700, Pavir.9KG304300, Pavir.9KG306100, Pavir.9KG307200, Pavir.9KG307600, Pavir.9KG309900, Pavir.9KG317000, Pavir.9KG332900, Pavir.9KG340900, Pavir.9KG342200, Pavir.9KG373200, Pavir.9KG375400, Pavir.9KG378600, Pavir.9KG379400, Pavir.9KG382500, Pavir.9KG384800, Pavir.9KG395900,
Pavir.9KG397400, Pavir.9KG400600, Pavir.9KG401500, Pavir.9KG409400, Pavir.9KG414600, Pavir.9KG414900, Pavir.9KG418600, Pavir.9KG418900, Pavir.9KG429700, Pavir.9KG433600, Pavir.9KG433700, Pavir.9KG436200, Pavir.9KG459800, Pavir.9KG467100, Pavir.9KG469900, Pavir.9KG491000, Pavir.9KG493100, Pavir.9KG500400, Pavir.9KG500800, Pavir.9KG501200, Pavir.9KG502000, Pavir.9KG510000, Pavir.9KG517400, Pavir.9KG518000, Pavir.9KG519700,
Pavir.9KG521100, Pavir.9KG529400, Pavir.9KG538900, Pavir.9KG539000, Pavir.9KG548900, Pavir.9KG551500, Pavir.9KG554300, Pavir.9KG561100, Pavir.9KG586700, Pavir.9KG594500, Pavir.9KG596200, Pavir.9KG615600, Pavir.9KG619200, Pavir.9KG644900, Pavir.9KG646500, Pavir.9KG647200, Pavir.9KG649700, Pavir.9NG000300, Pavir.9NG017800, Pavir.9NG021400, Pavir.9NG024000, Pavir.9NG030600, Pavir.9NG030700, Pavir.9NG030800, Pavir.9NG033500,
Pavir.9NG033600, Pavir.9NG063600, Pavir.9NG064400, Pavir.9NG064600, Pavir.9NG068000, Pavir.9NG068500, Pavir.9NG070000, Pavir.9NG079000, Pavir.9NG079600, Pavir.9NG081800, Pavir.9NG083400, Pavir.9NG089200, Pavir.9NG097400, Pavir.9NG098100, Pavir.9NG104500, Pavir.9NG109500, Pavir.9NG110100, Pavir.9NG115400, Pavir.9NG127100, Pavir.9NG127700, Pavir.9NG137500, Pavir.9NG140400, Pavir.9NG150100, Pavir.9NG151200, Pavir.9NG151300,
Pavir.9NG154500, Pavir.9NG154600, Pavir.9NG168300, Pavir.9NG168700, Pavir.9NG169400, Pavir.9NG193200, Pavir.9NG196500, Pavir.9NG196800, Pavir.9NG199700, Pavir.9NG203800, Pavir.9NG209000, Pavir.9NG215600, Pavir.9NG217300, Pavir.9NG221800, Pavir.9NG224600, Pavir.9NG231200, Pavir.9NG231300, Pavir.9NG233400, Pavir.9NG236500, Pavir.9NG254400, Pavir.9NG260900, Pavir.9NG261700, Pavir.9NG270300, Pavir.9NG271000, Pavir.9NG277900,
Pavir.9NG280000, Pavir.9NG280100, Pavir.9NG284700, Pavir.9NG286800, Pavir.9NG291500, Pavir.9NG297800, Pavir.9NG297900, Pavir.9NG301600, Pavir.9NG304000, Pavir.9NG305700, Pavir.9NG310200, Pavir.9NG317400, Pavir.9NG318600, Pavir.9NG322200, Pavir.9NG332100, Pavir.9NG337600, Pavir.9NG345000, Pavir.9NG354500, Pavir.9NG355700, Pavir.9NG373200, Pavir.9NG375400, Pavir.9NG382200, Pavir.9NG382300, Pavir.9NG382800, Pavir.9NG386700,
Pavir.9NG390400, Pavir.9NG391700, Pavir.9NG398800, Pavir.9NG405700, Pavir.9NG419400, Pavir.9NG421600, Pavir.9NG424500, Pavir.9NG425200, Pavir.9NG430300, Pavir.9NG440600, Pavir.9NG442400, Pavir.9NG457600, Pavir.9NG461900, Pavir.9NG463500, Pavir.9NG468400, Pavir.9NG476500, Pavir.9NG477900, Pavir.9NG478900, Pavir.9NG485900, Pavir.9NG488300, Pavir.9NG495400, Pavir.9NG496000, Pavir.9NG498500, Pavir.9NG509000, Pavir.9NG516800,
Pavir.9NG518200, Pavir.9NG530200, Pavir.9NG536700, Pavir.9NG537800, Pavir.9NG541100, Pavir.9NG544300, Pavir.9NG546100, Pavir.9NG546900, Pavir.9NG548100, Pavir.9NG549100, Pavir.9NG550600, Pavir.9NG552400, Pavir.9NG560000, Pavir.9NG575100, Pavir.9NG586200, Pavir.9NG593600, Pavir.9NG598700, Pavir.9NG600700, Pavir.9NG601400, Pavir.9NG601900, Pavir.9NG604100, Pavir.9NG606400, Pavir.9NG614600, Pavir.9NG616800, Pavir.9NG616900,
Pavir.9NG619800, Pavir.9NG622300, Pavir.9NG623300, Pavir.9NG625600, Pavir.9NG636500, Pavir.9NG639100, Pavir.9NG659400, Pavir.9NG663100, Pavir.9NG678500, Pavir.9NG678800, Pavir.9NG681300, Pavir.9NG693000, Pavir.9NG697800, Pavir.9NG700000, Pavir.9NG706100, Pavir.9NG706200, Pavir.9NG706800, Pavir.9NG708200, Pavir.9NG708400, Pavir.9NG710500, Pavir.9NG710900, Pavir.9NG713400, Pavir.9NG713500, Pavir.9NG720300, Pavir.9NG735800,
Pavir.9NG737100, Pavir.9NG739600, Pavir.9NG742300, Pavir.9NG747400, Pavir.9NG756700, Pavir.9NG769900, Pavir.9NG770500, Pavir.9NG772800, Pavir.9NG775000, Pavir.9NG790200, Pavir.9NG791400, Pavir.9NG806200, Pavir.9NG814400, Pavir.9NG823900, Pavir.9NG824700, Pavir.9NG843500, Pavir.9NG844100, Pavir.9NG845000, Pavir.9NG846800, Pavir.9NG848200, Pavir.9NG848800, Pavir.9NG849200, Pavir.9NG849500, Pavir.9NG853000, Pavir.9NG853500,
Pavir.9NG855100, Pavir.J006900, Pavir.J012800, Pavir.J018200, Pavir.J024800, Pavir.J025600, Pavir.J035200, Pavir.J036900, Pavir.J039500, Pavir.J043300, Pavir.J046000, Pavir.J047800, Pavir.J052400, Pavir.J054100, Pavir.J058400, Pavir.J088700, Pavir.J108400, Pavir.J108800, Pavir.J111500, Pavir.J127700, Pavir.J131600, Pavir.J141200, Pavir.J141400, Pavir.J144300, Pavir.J148100,
Pavir.J151300, Pavir.J151900, Pavir.J152000, Pavir.J153500, Pavir.J155900, Pavir.J158000, Pavir.J165100, Pavir.J168800, Pavir.J169700, Pavir.J172800, Pavir.J174200, Pavir.J186700, Pavir.J192100, Pavir.J210600, Pavir.J224100, Pavir.J229700, Pavir.J253800, Pavir.J258200, Pavir.J260700, Pavir.J262900, Pavir.J267600, Pavir.J267900, Pavir.J274700, Pavir.J286500, Pavir.J301600,
Pavir.J305000, Pavir.J306000, Pavir.J322800, Pavir.J334000, Pavir.J338800, Pavir.J372200, Pavir.J385200, Pavir.J387000, Pavir.J387100, Pavir.J387200, Pavir.J388700, Pavir.J391900, Pavir.J392800, Pavir.J393800, Pavir.J399400, Pavir.J410000, Pavir.J410200, Pavir.J411300, Pavir.J423400, Pavir.J424000, Pavir.J441200, Pavir.J447700, Pavir.J449900, Pavir.J456000, Pavir.J467400,
Pavir.J470300, Pavir.J478700, Pavir.J479600, Pavir.J483900, Pavir.J484100, Pavir.J490400, Pavir.J493300, Pavir.J499300, Pavir.J517700, Pavir.J536900, Pavir.J542600, Pavir.J546300, Pavir.J552800, Pavir.J558700, Pavir.J563700, Pavir.J564500, Pavir.J573600, Pavir.J574300, Pavir.J583400, Pavir.J591800, Pavir.J599500, Pavir.J606600, Pavir.J614200, Pavir.J622000, Pavir.J643700,
Pavir.J647200, Pavir.J649100, Pavir.J659500, Pavir.J660300, Pavir.J666000, Pavir.J672000, Pavir.J674000, Pavir.J675500, Pavir.J682900, Pavir.J684500, Pavir.J686100, Pavir.J697300, Pavir.J697700, Pavir.J708000, Pavir.J713600, Pavir.J730800, Pavir.J731600, Pavir.J732900, Pavir.J736100, Pavir.J742000, Pavir.J752000, Pavir.J754800, Pavir.J764600, Pavir.J768400, Pavir.J768600,
Pavir.J778200, Pavir.J779800, Pavir.J783500

Regulon: Pavir.2KG081700 targets
